EMBL GEMs Limnoraphis robusta CS 951: Central Metabolism
Organism: Limnoraphis robusta CS 951
3 reactions and 4 genes.
The model file names no subsystems; reactions are grouped by the subsystem or pathway that their identifiers have in BiGG, VMH, KEGG or MetaCyc, so a group may be only a fragment of its pathway.

reaction | equation | compartment | EC | gene rule | PMID
G3PD: Glycerol-3-phosphate dehydrogenase (FAD) | Flavin adenine dinucleotide oxidized + Glycerol 3-phosphate → Dihydroxyacetone phosphate + Flavin adenine dinucleotide reduced | cytosol | 1.1.99.5 | WP_046281008.1 | -
INS2D: Inositol 2-dehydrogenase | Myo-Inositol + Nicotinamide adenine dinucleotide → H+ + Nicotinamide adenine dinucleotide - reduced + 2-Inosose | cytosol | 1.1.1.18 | WP_046278679.1 | -
RBPC: Ribulose-bisphosphate carboxylase | CO2 + H2O + D-Ribulose 1,5-bisphosphate → 2 3-Phospho-D-glycerate + 2 H+ | cytosol | 4.1.1.39 | WP_046277109.1 and WP_046277111.1 | -